Organism: Lactuca sativa
Source: MapMan bin assignment (PLAZA 5.0)

Genes assigned to this bin (2):
- Lsat_1_v5_gn_8_1440
- Lsat_1_v5_gn_7_26381

MapMan bin: DNA damage response > homologous recombination repair (HR) > exonuclease (EXO1)
Identifier: 14.3.4
Parent bin: DNA damage response > homologous recombination repair (HR)
